A KEGG organism pathway
Organism: Caulobacter segnis (Prokaryotes > Bacteria > Alphaproteobacteria > Caulobacter)
The steps and any description are KEGG's general ones. This genome's genes are matched to them by orthology.

Reactions
  3-Oxo-OPC8-CoA => OPC6-CoA. OPC6-CoA + Acetyl-CoA <=> CoA + 3-Oxo-OPC8-CoA (R07891, EC 2.3.1.16). Catalysed by acetyl-CoA acyltransferase: Cseg_0226, Cseg_2368, Cseg_2529, Cseg_3584.
  3-Oxo-OPC6-CoA => OPC4-CoA. OPC4-CoA + Acetyl-CoA <=> CoA + 3-Oxo-OPC6-CoA (R07895, EC 2.3.1.16). Catalysed by acetyl-CoA acyltransferase: Cseg_0226, Cseg_2368, Cseg_2529, Cseg_3584.
  3-Oxo-OPC4-CoA => (+)-7-Isojasmonic acid CoA. (+)-7-Isojasmonic acid CoA + Acetyl-CoA <=> CoA + 3-Oxo-OPC4-CoA (R07899, EC 2.3.1.16). Catalysed by acetyl-CoA acyltransferase: Cseg_0226, Cseg_2368, Cseg_2529, Cseg_3584.

Compounds on the reference map, across all species
Phosphatidylcholine; (9S,13S,15Z)-12-Oxophyto-10,15-dienoate; (9Z,15Z)-(13S)-12,13-Epoxyoctadeca-9,11,15-trienoic acid; (9S,13S,15Z)-12-Oxo-10,11-dihydrophyto-15-enoate; 13(S)-HPOT; (9Z,12Z,15Z)-Octadecatrienoic acid; (-)-Jasmonic acid; 3-Hexenol; Methyl jasmonate; Stearidonic acid; Traumatic acid; Traumatin; 3-Hexenal; 12-Oxo-9(Z)-dodecenoic acid; 13(S)-HOT; (+)-7-Isojasmonic acid; (+)-7-Isomethyljasmonate; Etherolenic acid; Colnelenic acid; 9(S)-HPOT; 9-Oxononanoic acid; 3,6-Nonadienal; 9,10-EOT; 10-OPDA; 9(S)-HOT; OPC8-CoA; trans-2-Enoyl-OPC8-CoA; 3-Oxo-OPC8-CoA; OPC6-CoA; trans-2-Enoyl-OPC6-CoA; 3-Oxo-OPC6-CoA; OPC4-CoA; trans-2-Enoyl-OPC4-CoA; 3-Oxo-OPC4-CoA; (+)-7-Isojasmonic acid CoA; 2(R)-HPOT; 2(R)-HOT; Heptadecatrienal; Norlinolenic acid; Volicitin; 17-Hydroxylinolenic acid; (3Z)-Hex-3-en-1-yl acetate; 9-Hydroxy-12-oxo-10(E),15(Z)-octadecadienoic acid; 9-Hydroxy-12-oxo-15(Z)-octadecenoic acid

The pathway described above: alpha-Linolenic acid metabolism - Caulobacter segnis
KEGG pathway cse00592
Class: Metabolism > Lipid metabolism
